Glycerophospholipid metabolism in Spiroplasma poulsonii

Class: Membrane lipid metabolism. Proteins placed by automatic annotation (unreviewed entries).

Member: glycerol-3-phosphate dehydrogenase [NAD(P)(+)] (EC 1.1.1.94); glycerol-3-phosphate dehydrogenase (NAD(+)) (EC 1.1.1.8). Genes: gpsA (SMSRO_SF006540, A0A2P6FBQ0)
  sn-glycerol 3-phosphate + NAD(+) = dihydroxyacetone phosphate + NADH + H(+) [RHEA:11092]
  sn-glycerol 3-phosphate + NADP(+) = dihydroxyacetone phosphate + NADPH + H(+) [RHEA:11096]
